SUSD2
Organism: Bos taurus

Ligands in cell-cell communication lists:
- GPR15LG: listed by ConnectomeDB2025; inferred from the human pair; PMID 25351403